Organism: Amborella trichopoda
Source: MapMan bin assignment (PLAZA 5.0)

Genes assigned to this bin (1):
- ATR0684G092

MapMan bin: Protein biosynthesis > mRNA quality control > Exon Junction complex (EJC) > peripheral components > component PYM
Identifier: 17.3.1.2.3
Parent bin: Protein biosynthesis > mRNA quality control > Exon Junction complex (EJC) > peripheral components
